Osmoregulated periplasmic glucan (OPG) biosynthesis in Pistricoccus aurantiacus

Class: Glycan metabolism. Proteins placed by automatic annotation (unreviewed entries).

Other members. Genes: FGL86_17080 (A0A5B8SU04), opgD (FGL86_17295, A0A5B8SV58)
